7-cyano-7-deazaguanine biosynthesis in Geodermatophilus sabuli

Class: Purine metabolism. Proteins placed by automatic annotation (unreviewed entries).

Member: 6-carboxytetrahydropterin synthase (EC 4.1.2.50). Genes: SAMN06893097_111182 (A0A285EKR9), GCU56_01450 (A0A7K3VVX8)
  7,8-dihydroneopterin 3'-triphosphate + H2O = 6-carboxy-5,6,7,8-tetrahydropterin + triphosphate + acetaldehyde + 2 H(+) [RHEA:27966]
